Organism: Thermogladius calderae 1633, genome GCF_000264495.1 (Crenarchaeota); 3 of 6 orthologous groups of one pathway present.

- GdhA, Glutamate dehydrogenase (COG0334; EC 1.4.1.2;EC 1.4.1.4): TCELL_RS03890 (WP_014737418.1, 425 aa)
  L-glutamate + NAD(+) + H2O = 2-oxoglutarate + NH4(+) + NADH + H(+); L-glutamate + NADP(+) + H2O = 2-oxoglutarate + NH4(+) + NADPH + H(+)
- GlnA, Glutamine synthetase (COG0174; EC 6.3.1.2): TCELL_RS06890 (WP_238529009.1, 423 aa)
  L-glutamate + NH4(+) + ATP = L-glutamine + ADP + phosphate + H(+)
- GltD, NADPH-dependent glutamate synthase small chain (COG0493; EC 1.4.1.13): TCELL_RS05140 (WP_014737664.1, 367 aa), TCELL_RS05740 (WP_048163291.1, 473 aa)
  2 L-glutamate + NADP(+) = L-glutamine + 2-oxoglutarate + NADPH + H(+)
Not found in this genome: GltB1 (COG0067), GltB2 (COG0069), GltB3 (COG0070)

Pathway or system: Glutamine biosynthesis.
